Photosynthesis > photophosphorylation > cytochrome b6/f complex > component PetD/IV
Lotus japonicus, MapMan bin assignment (MapMan store resource 543)

Identifier: 1.1.2.4
Parent bin: Photosynthesis > photophosphorylation > cytochrome b6/f complex

Genes assigned to this bin (2):
- lotjagi5g1v0223700
- petD (cytochrome b6/f complex subunit 4)
